UDP-N-acetyl-alpha-D-glucosamine biosynthesis in Aspergillus taichungensis

Class: Nucleotide-sugar biosynthesis. Proteins placed by automatic annotation (unreviewed entries).

Sub-pathway: N-acetyl-alpha-D-glucosamine 1-phosphate from alpha-D-glucosamine 6-phosphate (route I)
Step 1 of 2: glucosamine-phosphate N-acetyltransferase (EC 2.3.1.4). Genes: BDW42DRAFT_180060 (A0A2J5HFU0)
  D-glucosamine 6-phosphate + acetyl-CoA = N-acetyl-D-glucosamine 6-phosphate + CoA + H(+) [RHEA:10292]
Step 2 of 2: phosphoacetylglucosamine mutase (EC 5.4.2.3). Genes: BDW42DRAFT_169236 (A0A2J5HVQ3)
  N-acetyl-alpha-D-glucosamine 1-phosphate = N-acetyl-D-glucosamine 6-phosphate [RHEA:23804]

Sub-pathway: alpha-D-glucosamine 6-phosphate from D-fructose 6-phosphate
Step 1 of 1: glutamine--fructose-6-phosphate transaminase (isomerizing) (EC 2.6.1.16). Genes: BDW42DRAFT_191775 (A0A2J5I2Z6)
  D-fructose 6-phosphate + L-glutamine = D-glucosamine 6-phosphate + L-glutamate [RHEA:13237]
